Myo-inositol degradation into acetyl-CoA in Oribacterium sinus F0268

Class: Polyol metabolism. Proteins placed by automatic annotation (unreviewed entries).

Sub-pathway: acetyl-CoA from myo-inositol
Step 2 of 7: myo-inosose-2 dehydratase (EC 4.2.1.44). Genes: iolE (HMPREF6123_2475, C2L156)
  scyllo-inosose = 3D-3,5/4-trihydroxycyclohexane-1,2-dione + H2O [RHEA:14065]
